One subsystem of AGORA2 Enterococcus flavescens ERR2221217, a genome-scale metabolic model of Enterococcus flavescens ERR2221217, version 2.01: 5 reactions and 6 genes.

1. Dimethylallyltranstransferase, EC 2.5.1.1
   Dimethylallyl diphosphate + Isopentenyl diphosphate -> Geranyl diphosphate + Diphosphate  (cytosol)
   Genes: ERR2221217.contigs.RAST.CDS.2714 and unknown genes

2. Geranyltranstransferase, EC 2.5.1.10
   Geranyl diphosphate + Isopentenyl diphosphate -> Farnesyl diphosphate + Diphosphate  (cytosol)
   Genes: unknown genes and ERR2221217.contigs.RAST.CDS.2714

3. farnesyl-diphosphate:farnesyl-diphosphate farnesyltransferase (4,4-diapophytoene forming)
   2 Farnesyl diphosphate -> Dehydrosqualene + 2 Diphosphate  (cytosol)
   Genes: ERR2221217.contigs.RAST.CDS.2780

4. Farnesyltranstransferase, EC 2.5.1.29
   Farnesyl diphosphate + Isopentenyl diphosphate -> 2-trans,6-trans,10-trans-geranylgeranyl diphosphate(3-) + Diphosphate  (cytosol)
   Genes: (ERR2221217.contigs.RAST.CDS.652 or ERR2221217.contigs.RAST.CDS.491) or ERR2221217.contigs.RAST.CDS.490

5. Farnesyltranstransferase (Trans, Trans, Cis-Geranylgeranyl Diphosphate-Generating), EC 2.5.1.-
   Farnesyl diphosphate + Isopentenyl diphosphate -> Diphosphate + trans,trans,cis-Geranylgeranyl diphosphate  (cytosol)
   Genes: ERR2221217.contigs.RAST.CDS.2064

Genes: ERR2221217.contigs.RAST.CDS.2714, ERR2221217.contigs.RAST.CDS.2780, ERR2221217.contigs.RAST.CDS.652, ERR2221217.contigs.RAST.CDS.491, ERR2221217.contigs.RAST.CDS.490, ERR2221217.contigs.RAST.CDS.2064

Subsystem: Cholesterol metabolism